# Fructose and mannose metabolism - Leptospira cinconiae
KEGG pathway lcin00051
Organism: Leptospira cinconiae (Prokaryotes > Bacteria > Spirochaetota > Leptospira)
Genes are placed on KEGG's reference pathway by orthology. The organism may not use every step.
Only part of this genome's gene assignments is listed here.
Class: Metabolism > Carbohydrate metabolism

[Reactions]
  D-Mannose 6-phosphate <=> D-Mannose 1-phosphate (R01818, EC 5.4.2.8). Catalysed by phosphomannomutase: glmM (AB3N61_14840).
  GDP-mannose => GDP-4-dehydro-6-deoxy-D-mannose. GDP-mannose <=> GDP-4-dehydro-6-deoxy-D-mannose + H2O (R00888, EC 4.2.1.47). Catalysed by GDPmannose 4,6-dehydratase: gmd (AB3N61_15535).
  D-Fructose 1,6-bisphosphate => D-Fructose 6-phosphate. D-Fructose 1,6-bisphosphate + H2O <=> D-Fructose 6-phosphate + Orthophosphate (R00762, EC 3.1.3.11). Catalysed by fructose-1,6-bisphosphatase I: fbp (AB3N61_08545).
  D-Glyceraldehyde 3-phosphate <=> Glycerone phosphate (R01015, EC 5.3.1.1). Catalysed by triosephosphate isomerase (TIM): tpiA (AB3N61_10690).
  L-Fuculose 1-phosphate => (S)-Lactaldehyde + Glycerone phosphate. L-Fuculose 1-phosphate <=> Glycerone phosphate + (S)-Lactaldehyde (R02262, EC 4.1.2.17). Catalysed by L-fuculose-phosphate aldolase: AB3N61_13640.
  D-Allose 6-phosphate <=> D-Allulose 6-phosphate (R09030, EC 5.3.1.6). Catalysed by ribose 5-phosphate isomerase B: rpiB (AB3N61_15885).

[Modules complete in this genome]
  GDP-Man biosynthesis, Fru-6P => GDP-Man (M01000)
  GDP-D-Rha biosynthesis, GDP-Man => GDP-D-Rha (M01018)
